Organism: Corynebacterium humireducens NBRC 106098 = DSM 45392. Proteins placed by automatic annotation (unreviewed entries).

Sub-pathway: L-histidine from 5-phospho-alpha-D-ribose 1-diphosphate
Step 1 of 9: ATP phosphoribosyltransferase (EC 2.4.2.17). Genes: hisG (B842_06805, A0A0B5D2R9)
  1-(5-phospho-beta-D-ribosyl)-ATP + diphosphate = 5-phospho-alpha-D-ribose 1-diphosphate + ATP [RHEA:18473]
Step 2 of 9: phosphoribosyl-ATP diphosphatase (EC 3.6.1.31). Genes: hisE (B842_06800, A0A0B5DBS1)
  1-(5-phospho-beta-D-ribosyl)-ATP + H2O = 1-(5-phospho-beta-D-ribosyl)-5'-AMP + diphosphate + H(+) [RHEA:22828]
Step 3 of 9: phosphoribosyl-AMP cyclohydrolase (EC 3.5.4.19); phosphoribosyl-ATP diphosphatase (EC 3.6.1.31). Genes: hisI (B842_08475, A0A0B5DCN9)
  1-(5-phospho-beta-D-ribosyl)-5'-AMP + H2O = 1-(5-phospho-beta-D-ribosyl)-5-[(5-phospho-beta-D-ribosylamino)methylideneamino]imidazole-4-carboxamide [RHEA:20049]
  1-(5-phospho-beta-D-ribosyl)-ATP + H2O = 1-(5-phospho-beta-D-ribosyl)-5'-AMP + diphosphate + H(+) [RHEA:22828]
Step 4 of 9: 1-(5-phosphoribosyl)-5-[(5-phosphoribosylamino)methylideneamino]imidazole-4-carboxamide isomerase (EC 5.3.1.16). Genes: hisA (B842_08490, A0A0B5D971)
  1-(5-phospho-beta-D-ribosyl)-5-[(5-phospho-beta-D-ribosylamino)methylideneamino]imidazole-4-carboxamide = 5-[(5-phospho-1-deoxy-D-ribulos-1-ylimino)methylamino]-1-(5-phospho-beta-D-ribosyl)imidazole-4-carboxamide [RHEA:15469]
Step 5 of 9: imidazole glycerol-phosphate synthase (EC 4.3.2.10). Genes: hisF (B842_08480, A0A0B5D3L2)
  5-[(5-phospho-1-deoxy-D-ribulos-1-ylimino)methylamino]-1-(5-phospho-beta-D-ribosyl)imidazole-4-carboxamide + L-glutamine = D-erythro-1-(imidazol-4-yl)glycerol 3-phosphate + 5-amino-1-(5-phospho-beta-D-ribosyl)imidazole-4-carboxamide + L-glutamate + H(+) [RHEA:24793]
Step 5 of 9: imidazole glycerol-phosphate synthase (EC 4.3.2.10); glutaminase (EC 3.5.1.2). Genes: hisH (B842_08495, A0A0B5DBM1)
  5-[(5-phospho-1-deoxy-D-ribulos-1-ylimino)methylamino]-1-(5-phospho-beta-D-ribosyl)imidazole-4-carboxamide + L-glutamine = D-erythro-1-(imidazol-4-yl)glycerol 3-phosphate + 5-amino-1-(5-phospho-beta-D-ribosyl)imidazole-4-carboxamide + L-glutamate + H(+) [RHEA:24793]
  L-glutamine + H2O = L-glutamate + NH4(+) [RHEA:15889]
Step 6 of 9: imidazoleglycerol-phosphate dehydratase (EC 4.2.1.19). Genes: hisB (B842_08510, A0A0B5D409)
  D-erythro-1-(imidazol-4-yl)glycerol 3-phosphate = 3-(imidazol-4-yl)-2-oxopropyl phosphate + H2O [RHEA:11040]
Step 7 of 9: histidinol-phosphate transaminase (EC 2.6.1.9). Genes: hisC (B842_08515, A0A0B5D978)
  L-histidinol phosphate + 2-oxoglutarate = 3-(imidazol-4-yl)-2-oxopropyl phosphate + L-glutamate [RHEA:23744]
Step 8 of 9: histidinol-phosphatase (EC 3.1.3.15). Genes: B842_03000 (A0A0B5D8A4)
  L-histidinol phosphate + H2O = L-histidinol + phosphate [RHEA:14465]
Step 9 of 9: histidinol dehydrogenase (EC 1.1.1.23). Genes: hisD (B842_08520, A0A0B5DBM5)
  L-histidinol + 2 NAD(+) + H2O = L-histidine + 2 NADH + 3 H(+) [RHEA:20641]

Pathway: L-histidine biosynthesis (amino-acid biosynthesis) in Corynebacterium humireducens NBRC 106098 = DSM 45392.
